EMBL GEMs Andreprevotia lacus DSM 23236: Nucleotides
Organism: Andreprevotia lacus DSM 23236
3 reactions and 3 genes.
The model file names no subsystems; reactions are grouped by the subsystem or pathway that their identifiers have in BiGG, VMH, KEGG or MetaCyc, so a group may be only a fragment of its pathway.

reaction | equation | compartment | EC | gene rule | PMID
CPK1: Adenylate kinase | CMP + CTP <-> 2 CDP | cytosol | - | WP_084090528.1 | -
CYTK2_1: Adenylate kinase | CTP + DCMP <-> CDP + DCDP | cytosol | - | WP_084090528.1 | -
SADT: Sulfate adenylyltransferase | ATP + H+ + Sulfate -> Adenosine 5'-phosphosulfate + Diphosphate | cytosol | 2.7.7.4 | WP_084093049.1 and WP_084093050.1 | -